Pathway: Benzoate degradation - Rodentibacter haemolyticus
KEGG pathway rhae00362
Organism: Rodentibacter haemolyticus (Prokaryotes > Bacteria > other Gammaproteobacteria > Rodentibacter)
Projected from a reference pathway through KEGG orthologs, so not all of it need apply to this organism.
Only part of this genome's gene assignments is listed here.
Class: Metabolism > Xenobiotics biodegradation and metabolism

Reactions
* Cyclohexane-1-carboxylate => trans-4-Hydroxycyclohexanecarboxylate. Cyclohexane-1-carboxylate + 2 Reduced ferredoxin + Oxygen + 2 H+ <=> trans-4-Hydroxycyclohexanecarboxylate + 2 Oxidized ferredoxin + H2O (R13327, EC 1.14.15.40). Catalysed by ferredoxin, 2Fe-2S: fdx (IHV77_02605).
* 2-Carboxy-2,5-dihydro-5-oxofuran-2-acetate <=> 2-Oxo-2,3-dihydrofuran-5-acetate. 2-Carboxy-2,5-dihydro-5-oxofuran-2-acetate <=> 2-Oxo-2,3-dihydrofuran-5-acetate + CO2 (R03470, EC 4.1.1.44). Catalysed by 4-carboxymuconolactone decarboxylase: IHV77_06510.
* Acetoacetyl-CoA => Acetyl-CoA. 2 Acetyl-CoA <=> CoA + Acetoacetyl-CoA (R00238, EC 2.3.1.9). Catalysed by acetyl-CoA C-acetyltransferase: IHV77_11460.
* Glutaconyl-1-CoA => Crotonoyl-CoA. Glutaconyl-1-CoA <=> Crotonoyl-CoA + CO2 (R03028, EC 1.3.8.6, 7.2.4.5). Catalysed by carboxybiotin decarboxylase: IHV77_05760.
